Organism: Mycobacterium shottsii. Proteins placed by automatic annotation (unreviewed entries).

Member. Genes: pgsA1 (MSHO_50700, A0A7I7LIS5)
  1,2-di-(9Z-octadecenoyl)-sn-glycero-3-cytidine-5'-diphosphate + 1D-myo-inositol 3-phosphate = 1,2-di-(9Z-octadecenoyl)-sn-glycero-3-phospho-(1D-myo-inositol-3-phosphate) + CMP + H(+) [RHEA:61216]
  a CDP-1,2-diacyl-sn-glycerol + 1D-myo-inositol 3-phosphate = a 1,2-diacyl-sn-glycero-3-phospho-(1D-myo-inositol-3-phosphate) + CMP + H(+) [RHEA:60504]

Pathway: phosphatidylinositol phosphate biosynthesis (phospholipid metabolism) in Mycobacterium shottsii.
